Hexose metabolism in Mucor saturninus

Class: Carbohydrate metabolism. Proteins placed by automatic annotation (unreviewed entries).

Member: aldose 1-epimerase (EC 5.1.3.3). Genes: INT47_009601 (A0A8H7QQA5)
  alpha-D-glucose = beta-D-glucose [RHEA:10264]
